# CPE
Organism: Homo sapiens
Evidence: text mining, prediction, high-throughput screens or automatic expansion of pathway diagrams; not curated as such by hand
Identifier: P16870
Protein name: Carboxypeptidase E

Text-mined or predicted regulation:
Transcription factors without a cited paper, each regulates transcription of CPE: CEBPA, CTCF, E2F1, E2F4, FOS, FOXA1, FOXP1, GATA2, HNF4A, PRDM14, STAT1, TAL1, TFAP2C, TP53 [PAZAR, DoRothEA confidence D]; CEBPG, IRF9, SOX13 [ReMap, DoRothEA confidence D]